Tetrahydrobiopterin biosynthesis in Trichuris suis

Class: Cofactor biosynthesis. Proteins placed by automatic annotation (unreviewed entries).

Other members. Genes: M513_01858 (A0A085NTD7)
